Regulation of Expression and Function of Type I Classical Cadherins

Organism: Xenopus tropicalis
Source: Reactome R-XTR-9764274; GO: regulation of cell-cell adhesion mediated by cadherin (GO:2000047)

Inferred computationally, by protein orthology, from the curated human pathway; names of forms and residue numbers follow that pathway's proteins.

References, PMID: 28268172, 25276428, 38045551, 28507022, 22555008

Parent pathway: Regulation of Homotypic Cell-Cell Adhesion
Contains the pathways:
- Regulation of CDH1 Expression and Function

Genes (sub-pathways included) (89): LOC100485548, LOC100486672, LOC100486870, LOC100487067, LOC100487632, LOC100498553, LOC116407737, LOC116411633, LOC116411635, arhgap32, banp, canx, cdh3, csnk2a1, csnk2b, ctnna1, ctnnb1, ctnnd1, dad1, dnm2, eed, eps15, ezh2, furin, fyn, h2ac13, h2ac17, h2ax.2, h2bc11, h2bc21, h4c3, hdac1, hdac2, jup, kmt5a, mdm2, mogs, mtbp, ostc, pcsk6, pcsk7, pip5k1c, pomt1, pomt2, psma1, psma2, psma3, psma4, psma5, psma6, psma7, psmb1, psmb2, psmc1, psmc2, psmc3, psmc4, psmc5, psmc6, psmd1, psmd11, psmd12, psmd13, psmd14, psmd2, psmd3, psmd6, psmd7, psmd8, rack1, rbbp4, rbbp7, rpn1, rpn2, rps27a, sec11a, sec11c, smarca4, spcs1, spcs2, spcs3, src, stt3a, suz12, tle1, tnks2, uba52, ubc, zeb1